A KEGG organism pathway
Organism: Peptoniphilus genitalis (Prokaryotes > Bacteria > other Bacillota > Peptoniphilus)
Genes are placed on KEGG's reference pathway by orthology. The organism may not use every step.
Only part of this genome's gene assignments is listed here.

Reaction sequence 1
(1) Pimeloyl-[acyl-carrier protein] => 8-Amino-7-oxononanoate. Pimeloyl-[acyl-carrier protein] + L-Alanine <=> 8-Amino-7-oxononanoate + Acyl-carrier protein + CO2 (R10124, EC 2.3.1.47). Catalysed by 8-amino-7-oxononanoate synthase: M9426_07065.
(2) New starting compound: Pimeloyl-CoA => 8-Amino-7-oxononanoate. Pimeloyl-CoA + L-Alanine <=> 8-Amino-7-oxononanoate + CoA + CO2 (R03210, EC 2.3.1.47). Catalysed by 8-amino-7-oxononanoate synthase: M9426_07065.
(3) 8-Amino-7-oxononanoate => 7,8-Diaminononanoate. S-Adenosyl-L-methionine + 8-Amino-7-oxononanoate <=> S-Adenosyl-4-methylthio-2-oxobutanoate + 7,8-Diaminononanoate (R03231, EC 2.6.1.62). Catalysed by adenosylmethionine---8-amino-7-oxononanoate aminotransferase: bioA (M9426_02855).
(4) 7,8-Diaminononanoate => Dethiobiotin. ATP + 7,8-Diaminononanoate + CO2 <=> ADP + Orthophosphate + Dethiobiotin (R03182, EC 6.3.3.3). Catalysed by dethiobiotin synthetase: bioD (M9426_02860).
(5) Dethiobiotin => Biotin. Dethiobiotin + Sulfur donor + 2 S-Adenosyl-L-methionine + 2 e- + 2 H+ <=> Biotin + 2 L-Methionine + 2 5'-Deoxyadenosine (R01078, EC 2.8.1.6). Catalysed by biotin synthase: bioB (M9426_02720), hydE (M9426_02765).

Reaction sequence 2 (genes listed for only part of it)
(1) Malonyl-[acyl-carrier protein] => Malonyl-[acp] methyl ester. Reaction R09543.
(2) Malonyl-[acp] methyl ester => 3-Ketoglutaryl-[acp] methyl ester. Malonyl-[acp] methyl ester + Malonyl-[acyl-carrier protein] <=> 3-Ketoglutaryl-[acp] methyl ester + CO2 + Acyl-carrier protein (R10115, EC 2.3.1.179). Catalysed by 3-oxoacyl-[acyl-carrier-protein] synthase II: fabF (M9426_01045).
(3) 3-Ketoglutaryl-[acp] methyl ester => 3-Hydroxyglutaryl-[acp] methyl ester. 3-Ketoglutaryl-[acp] methyl ester + NADPH + H+ <=> 3-Hydroxyglutaryl-[acp] methyl ester + NADP+ (R10116, EC 1.1.1.100). Catalysed by 3-oxoacyl-[acyl-carrier protein] reductase: fabG (M9426_01050), fabG (M9426_05160).
(4) 3-Hydroxyglutaryl-[acp] methyl ester => Enoylglutaryl-[acp] methyl ester. 3-Hydroxyglutaryl-[acp] methyl ester <=> Enoylglutaryl-[acp] methyl ester + H2O (R10117, EC 4.2.1.59). Catalysed by 3-hydroxyacyl-[acyl-carrier-protein] dehydratase: fabZ (M9426_01040).
(5) Enoylglutaryl-[acp] methyl ester => Glutaryl-[acp] methyl ester. Reaction R10118.
(6) Glutaryl-[acp] methyl ester => 3-Ketopimeloyl-[acp] methyl ester. Glutaryl-[acp] methyl ester + Malonyl-[acyl-carrier protein] <=> 3-Ketopimeloyl-[acp] methyl ester + CO2 + Acyl-carrier protein (R10119, EC 2.3.1.179). Catalysed by 3-oxoacyl-[acyl-carrier-protein] synthase II: fabF.
(7) 3-Ketopimeloyl-[acp] methyl ester => 3-Hydroxypimeloyl-[acp] methyl ester. 3-Ketopimeloyl-[acp] methyl ester + NADPH + H+ <=> 3-Hydroxypimeloyl-[acp] methyl ester + NADP+ (R10120, EC 1.1.1.100). Catalysed by 3-oxoacyl-[acyl-carrier protein] reductase: fabG.
(8) 3-Hydroxypimeloyl-[acp] methyl ester => Enoylpimeloyl-[acp] methyl ester. 3-Hydroxypimeloyl-[acp] methyl ester <=> Enoylpimeloyl-[acp] methyl ester + H2O (R10121, EC 4.2.1.59). Catalysed by 3-hydroxyacyl-[acyl-carrier-protein] dehydratase: fabZ.
(9) Enoylpimeloyl-[acp] methyl ester => Pimeloyl-[acyl-carrier protein] methyl ester. Reaction R10122.
(10) Pimeloyl-[acyl-carrier protein] methyl ester => Pimeloyl-[acyl-carrier protein]. Reaction R09725.

Further reactions
* Pimelate => Pimeloyl-CoA. ATP + Pimelate + CoA <=> AMP + Diphosphate + Pimeloyl-CoA (R03209, EC 6.2.1.14). Catalysed by 6-carboxyhexanoate--CoA ligase: M9426_07060.
* 8-Amino-7-(carboxyamino)nonanoate => Dethiobiotin. 8-Amino-7-(carboxyamino)nonanoate + ATP <=> Dethiobiotin + ADP + Orthophosphate (R12934, EC 6.3.3.3). Catalysed by dethiobiotin synthetase: bioD.

The pathway described above: Biotin metabolism - Peptoniphilus genitalis
KEGG pathway pgk00780
Class: Metabolism > Metabolism of cofactors and vitamins

Modules complete in this genome
* Biotin biosynthesis, pimeloyl-ACP/CoA => biotin (M00123)
* Biotin biosynthesis, BioW pathway, pimelate => pimeloyl-CoA => biotin (M00577)
